# Carbon fixation in photosynthetic organisms - Pantoea sp. At-9b
KEGG pathway pao00710
Organism: Pantoea sp. At-9b (Prokaryotes > Bacteria > Enterobacteria > Pantoea)
Projected from a reference pathway through KEGG orthologs, so not all of it need apply to this organism.
Class: Metabolism > Energy metabolism

CAM (Crassulacean acid metabolism), dark (module M00168, complete in this genome):
(1) Phosphoenolpyruvate + CO2 => Oxaloacetate. Orthophosphate + Oxaloacetate <=> H2O + Phosphoenolpyruvate + CO2 (R00345, EC 4.1.1.31). Catalysed by phosphoenolpyruvate carboxylase: Pat9b_3856.
(2) Oxaloacetate => (S)-Malate. (S)-Malate + NAD+ <=> Oxaloacetate + NADH + H+ (R00342, EC 1.1.1.37). Catalysed by malate dehydrogenase: Pat9b_3569.

Reductive pentose phosphate cycle (Calvin cycle) (module M00165, partly present):
(1) CO2 + D-Ribulose 1,5-bisphosphate => 3-Phospho-D-glycerate. Reaction R00024. No gene is listed for this step.
(2) 3-Phospho-D-glycerate => 3-Phospho-D-glyceroyl phosphate. ATP + 3-Phospho-D-glycerate <=> ADP + 3-Phospho-D-glyceroyl phosphate (R01512, EC 2.7.2.3). Catalysed by phosphoglycerate kinase: Pat9b_3202.
(3) 3-Phospho-D-glyceroyl phosphate => D-Glyceraldehyde 3-phosphate. D-Glyceraldehyde 3-phosphate + Orthophosphate + NAD+ <=> 3-Phospho-D-glyceroyl phosphate + NADH + H+ (R01061, EC 1.2.1.12). Catalysed by glyceraldehyde 3-phosphate dehydrogenase (phosphorylating): Pat9b_1937, Pat9b_2201.
(4) D-Glyceraldehyde 3-phosphate <=> Glycerone phosphate (R01015, EC 5.3.1.1). Catalysed by triosephosphate isomerase (TIM): Pat9b_3875.
(5) D-Glyceraldehyde 3-phosphate + Glycerone phosphate => D-Fructose 1,6-bisphosphate. D-Fructose 1,6-bisphosphate <=> Glycerone phosphate + D-Glyceraldehyde 3-phosphate (R01068, EC 4.1.2.13). Catalysed by fructose-bisphosphate aldolase, class II: Pat9b_1034, Pat9b_1798, Pat9b_2450, Pat9b_3201, Pat9b_3373, Pat9b_3374; fructose-bisphosphate aldolase, class I: Pat9b_2618.
(6) D-Fructose 1,6-bisphosphate => D-Fructose 6-phosphate. D-Fructose 1,6-bisphosphate + H2O <=> D-Fructose 6-phosphate + Orthophosphate (R00762, EC 3.1.3.11). Catalysed by fructose-1,6-bisphosphatase II: Pat9b_3871; fructose-1,6-bisphosphatase I: Pat9b_3524.
(7) D-Fructose 6-phosphate + D-Glyceraldehyde 3-phosphate <=> D-Erythrose 4-phosphate + D-Xylulose 5-phosphate (R01067, EC 2.2.1.1). Catalysed by transketolase: Pat9b_1547, Pat9b_1548, Pat9b_2856, Pat9b_3204, Pat9b_3229, Pat9b_4290.
(8) D-Erythrose 4-phosphate + Glycerone phosphate => Sedoheptulose 1,7-bisphosphate. Sedoheptulose 1,7-bisphosphate <=> Glycerone phosphate + D-Erythrose 4-phosphate (R01829, EC 4.1.2.13). Catalysed by fructose-bisphosphate aldolase, class II: Pat9b_1034, Pat9b_1798, Pat9b_2450, Pat9b_3201, Pat9b_3373, Pat9b_3374; fructose-bisphosphate aldolase, class I: Pat9b_2618.
(9) From the product of step 7: D-Erythrose 4-phosphate + D-Fructose 6-phosphate => Sedoheptulose 7-phosphate + D-Glyceraldehyde 3-phosphate. Sedoheptulose 7-phosphate + D-Glyceraldehyde 3-phosphate <=> D-Erythrose 4-phosphate + D-Fructose 6-phosphate (R08575, EC 2.2.1.2). Catalysed by transaldolase: Pat9b_0612, Pat9b_2855, Pat9b_4294.
(10) From the product of step 8: Sedoheptulose 1,7-bisphosphate => Sedoheptulose 7-phosphate. Reaction R01845. No gene is listed for this step.
(11) Sedoheptulose 7-phosphate + D-Glyceraldehyde 3-phosphate <=> D-Ribose 5-phosphate + D-Xylulose 5-phosphate (R01641, EC 2.2.1.1). Catalysed by transketolase: Pat9b_1547, Pat9b_1548, Pat9b_2856, Pat9b_3204, Pat9b_3229, Pat9b_4290.
(12) D-Ribose 5-phosphate <=> D-Ribulose 5-phosphate (R01056, EC 5.3.1.6). Catalysed by ribose 5-phosphate isomerase A: Pat9b_3193; ribose 5-phosphate isomerase B: Pat9b_4289.
(13) From the product of step 11: D-Xylulose 5-phosphate => D-Ribulose 5-phosphate. D-Ribulose 5-phosphate <=> D-Xylulose 5-phosphate (R01529, EC 5.1.3.1). Catalysed by ribulose-phosphate 3-epimerase: Pat9b_3685.
(14) D-Ribulose 5-phosphate => D-Ribulose 1,5-bisphosphate. ATP + D-Ribulose 5-phosphate <=> ADP + D-Ribulose 1,5-bisphosphate (R01523, EC 2.7.1.19). Catalysed by phosphoribulokinase: Pat9b_3668.

Further reactions:
  Oxaloacetate => Phosphoenolpyruvate. ATP + Oxaloacetate <=> ADP + Phosphoenolpyruvate + CO2 (R00341, EC 4.1.1.49). Catalysed by phosphoenolpyruvate carboxykinase (ATP): Pat9b_3701, Pat9b_5004.
  (S)-Malate <=> Pyruvate + CO2. (S)-Malate + NADP+ <=> Pyruvate + CO2 + NADPH + H+ (R00216, EC 1.1.1.40). Catalysed by malate dehydrogenase (oxaloacetate-decarboxylating)(NADP+): Pat9b_2854.

Modules complete in this genome:
  CAM (Crassulacean acid metabolism), dark (M00168)
